L-ascorbate biosynthesis in Amycolatopsis albispora

Class: Cofactor biosynthesis. Proteins placed by automatic annotation (unreviewed entries).

Other members. Genes: A4R43_28955 (A0A344LD86)
